MapMan bin: Cell cycle organisation > cell cycle control > cyclin-dependent regulation > cyclin activities > cyclin (CYCC)
Species: Oryza sativa ssp. indica
Database: MapMan bin assignment (PLAZA 5.0)
Identifier: 13.1.1.1.3
Parent bin: Cell cycle organisation > cell cycle control > cyclin-dependent regulation > cyclin activities

Genes assigned to this bin (1):
- OsR498G0917764300.01
